# Pantothenate and CoA biosynthesis - Halioxenophilus aromaticivorans
KEGG pathway haro00770
Organism: Halioxenophilus aromaticivorans (Prokaryotes > Bacteria > other Gammaproteobacteria > Halioxenophilus)
Projected from a reference pathway through KEGG orthologs, so not all of it need apply to this organism.
Only part of this genome's gene assignments is listed here.
Class: Metabolism > Metabolism of cofactors and vitamins

[Pantothenate biosynthesis, valine/L-aspartate => pantothenate (module M00119, complete in this genome)]
Step 1: L-Valine <=> 3-Methyl-2-oxobutanoic acid. L-Valine + 2-Oxoglutarate <=> 3-Methyl-2-oxobutanoic acid + L-Glutamate (R01214, EC 2.6.1.42). Catalysed by branched-chain amino acid aminotransferase: ilvE (R50071_43080).
Step 2: 3-Methyl-2-oxobutanoic acid => 2-Dehydropantoate. 5,10-Methylenetetrahydrofolate + 3-Methyl-2-oxobutanoic acid + H2O <=> Tetrahydrofolate + 2-Dehydropantoate (R01226, EC 2.1.2.11). Catalysed by 3-methyl-2-oxobutanoate hydroxymethyltransferase: panB (R50071_12740).
Step 3: 2-Dehydropantoate <=> (R)-Pantoate. Reaction R02472.
Step 4: New starting compound: L-Aspartate => beta-Alanine. Reaction R00489.
Step 5: (R)-Pantoate + beta-Alanine => Pantothenate. ATP + (R)-Pantoate + beta-Alanine <=> AMP + Diphosphate + Pantothenate (R02473, EC 6.3.2.1). Catalysed by pantoate--beta-alanine ligase: panC (R50071_10580).

[Further reactions]
- Pantetheine 4'-phosphate <=> Dephospho-CoA. ATP + Pantetheine 4'-phosphate <=> Diphosphate + Dephospho-CoA (R03035, EC 2.7.7.3). Catalysed by pantetheine-phosphate adenylyltransferase: coaD (R50071_01640).
- Dephospho-CoA => CoA. ATP + Dephospho-CoA <=> ADP + CoA (R00130, EC 2.7.1.24). Catalysed by dephospho-CoA kinase: coaE (R50071_14480).
- Pantetheine 4'-phosphate <=> Dephospho-CoA. Dephospho-CoA + H2O <=> Pantetheine 4'-phosphate + AMP (R03036, EC 3.6.1.9). Catalysed by nucleoside triphosphate diphosphatase: mazG (R50071_28140).
- Pyruvate => (S)-2-Acetolactate. (S)-2-Acetolactate + CO2 <=> 2 Pyruvate (R00226, EC 2.2.1.6). Catalysed by acetolactate synthase I/III small subunit: ilvN (R50071_41650).
- (S)-2-Acetolactate => (R)-2,3-Dihydroxy-3-methylbutanoate. (R)-2,3-Dihydroxy-3-methylbutanoate + NADP+ <=> (S)-2-Acetolactate + NADPH + H+ (R04439, EC 1.1.1.86). Catalysed by ketol-acid reductoisomerase: ilvC (R50071_42700).
- (R)-2,3-Dihydroxy-3-methylbutanoate => 3-Methyl-2-oxobutanoic acid. (R)-2,3-Dihydroxy-3-methylbutanoate <=> 3-Methyl-2-oxobutanoic acid + H2O (R04441, EC 4.2.1.9). Catalysed by dihydroxy-acid dehydratase: ilvD (R50071_43160).

[Modules complete in this genome]
- Valine/isoleucine biosynthesis, pyruvate => valine / 2-oxobutanoate => isoleucine (M00019)
- Pantothenate biosynthesis, valine/L-aspartate => pantothenate (M00119)
- Coenzyme A biosynthesis, pantothenate => CoA (M00120)
